Clusters of the STRING functional association network
Organism: Malus domestica

Heat shock transcription factor family, and Pollen receptor-like kinase 1-6/SFR4-like: DVH24_030061, DVH24_029544, DVH24_032055, DVH24_018235, DVH24_026299
Mixed, incl. Expansin, and Epidermal growth factor-like domain.: PYL5, ERF17-8s, DVH24_025205, DVH24_033731, DVH24_029919, DVH24_016806, DVH24_039720, DVH24_040687, DVH24_040279, DVH24_040948, DVH24_036309, DVH24_036329, DVH24_004699, DVH24_036256, DVH24_036308, THI1, DVH24_041758, DVH24_041978, DVH24_042008, DVH24_009236, DVH24_005846, DVH24_026892, DVH24_017063, DVH24_027220, DVH24_041983, DVH24_009425, DVH24_041979, DVH24_042461, DVH24_031923, DVH24_006131, DVH24_035221, DVH24_042537, DVH24_024059, DVH24_008883, DVH24_024407, DVH24_036038, DVH24_030599, DVH24_030598, DVH24_010876, DVH24_001445, DVH24_014895, DVH24_002689, DVH24_002686, DVH24_001257, DVH24_002632, DVH24_038351, DVH24_004076, DVH24_006727, DVH24_038932, DVH24_038728, THI1-2, DVH24_038406, DVH24_018479, DVH24_039016, DVH24_026244, DVH24_026243, DVH24_022884, DVH24_022586
Mixed, incl. Expansin, and Xyloglucan:xyloglucosyl transferase activity: PYL5, ERF17-8s, DVH24_025205, DVH24_033731, DVH24_029919, DVH24_016806, DVH24_039720, DVH24_040687, DVH24_040279, DVH24_040948, DVH24_036309, DVH24_036329, DVH24_004699, DVH24_036256, DVH24_036308, THI1, DVH24_041758, DVH24_041978, DVH24_042008, DVH24_009236, DVH24_005846, DVH24_026892, DVH24_017063, DVH24_027220, DVH24_041983, DVH24_009425, DVH24_042461, DVH24_031923, DVH24_006131, DVH24_042537, DVH24_008883, DVH24_024407, DVH24_036038, DVH24_030599, DVH24_030598, DVH24_010876, DVH24_001445, DVH24_014895, DVH24_002689, DVH24_002686, DVH24_001257, DVH24_002632, DVH24_038351, DVH24_004076, DVH24_006727, DVH24_038932, DVH24_038728, THI1-2, DVH24_038406, DVH24_018479, DVH24_039016, DVH24_022884, DVH24_022586
Mixed, incl. Expansin, and Xyloglucan:xyloglucosyl transferase activity: PYL5, DVH24_029919, DVH24_016806, DVH24_040687, DVH24_040279, DVH24_036309, DVH24_036329, DVH24_004699, DVH24_036256, DVH24_041758, DVH24_041978, DVH24_042008, DVH24_009236, DVH24_005846, DVH24_026892, DVH24_017063, DVH24_041983, DVH24_042461, DVH24_031923, DVH24_006131, DVH24_042537, DVH24_008883, DVH24_024407, DVH24_036038, DVH24_030599, DVH24_030598, DVH24_010876, DVH24_001445, DVH24_001257, DVH24_038351, DVH24_006727, DVH24_038932, DVH24_022884, DVH24_022586
Mixed, incl. Expansin, and Xyloglucan:xyloglucosyl transferase activity: PYL5, DVH24_016806, DVH24_040687, DVH24_040279, DVH24_036309, DVH24_036329, DVH24_004699, DVH24_036256, DVH24_041758, DVH24_009236, DVH24_005846, DVH24_026892, DVH24_017063, DVH24_042461, DVH24_031923, DVH24_006131, DVH24_042537, DVH24_008883, DVH24_024407, DVH24_036038, DVH24_030599, DVH24_030598, DVH24_010876, DVH24_001445, DVH24_001257, DVH24_038351, DVH24_038932, DVH24_022884, DVH24_022586
Mixed, incl. Expansin, and Xyloglucan:xyloglucosyl transferase activity: PYL5, DVH24_016806, DVH24_040687, DVH24_040279, DVH24_036329, DVH24_004699, DVH24_036256, DVH24_041758, DVH24_005846, DVH24_026892, DVH24_031923, DVH24_006131, DVH24_042537, DVH24_008883, DVH24_024407, DVH24_036038, DVH24_030599, DVH24_030598, DVH24_001445, DVH24_001257, DVH24_038351, DVH24_038932, DVH24_022884, DVH24_022586
Mixed, incl. Xyloglucan:xyloglucosyl transferase activity, and Peptidase S54, rhomboid: PYL5, DVH24_016806, DVH24_040687, DVH24_040279, DVH24_004699, DVH24_036256, DVH24_005846, DVH24_026892, DVH24_042537, DVH24_008883, DVH24_024407, DVH24_036038, DVH24_030599, DVH24_030598, DVH24_001445, DVH24_001257, DVH24_038932, DVH24_022884, DVH24_022586
Mixed, incl. Xyloglucan:xyloglucosyl transferase activity, and Abscisic acid binding: DVH24_016806, DVH24_040687, DVH24_004699, DVH24_036256, DVH24_005846, DVH24_042537, DVH24_036038, DVH24_030599, DVH24_030598, DVH24_001445, DVH24_022884, DVH24_022586
Mixed, incl. Peptidase S54, rhomboid, and Abscisic acid binding: DVH24_016806, DVH24_036038, DVH24_030599, DVH24_001445, DVH24_022586
tRNA methylation, and tRNA dihydrouridine synthesis: DVH24_030689, DVH24_027442, DVH24_037123, DVH24_031137, DVH24_037035, DVH24_037247, DVH24_012006, DVH24_012306, DVH24_016536, DVH24_012991, DVH24_029258, DVH24_030092, DVH24_039557, DVH24_002367, DVH24_036659, DVH24_005008, DVH24_036094, DVH24_005923, DVH24_003535, DVH24_041707, DVH24_002544, DVH24_014352, DVH24_016979, DVH24_027070, DVH24_031897, DVH24_032048, DVH24_042524, DVH24_020125, DVH24_020234, DVH24_020895, DVH24_009699, DVH24_021349, DVH24_011829, DVH24_037800, DVH24_030335, DVH24_001167, DVH24_004308, DVH24_026593, DVH24_038842, DVH24_002851, DVH24_038869, DVH24_017906, DVH24_036055, DVH24_022866, DVH24_036058, DVH24_022867
Mixed, incl. Potassium transport, and Osmosensor activity: ERF17-8s, DVH24_025205, DVH24_033731, DVH24_039720, DVH24_036308, DVH24_027220, DVH24_009425, DVH24_014895, DVH24_002689, DVH24_002686, DVH24_002632, DVH24_004076, DVH24_038728, DVH24_038406, DVH24_018479, DVH24_039016
Mixed, incl. indole-3-acetate carboxyl methyltransferase activity, and Potassium transport: DVH24_025205, DVH24_033731, DVH24_039720, DVH24_036308, DVH24_027220, DVH24_014895, DVH24_002686, DVH24_002632, DVH24_004076, DVH24_038728, DVH24_039016
Mixed, incl. Glycosyl hydrolases family 9, Asp/Glu active sites, and Cysteine peptidase, asparagine active site: DVH24_039720, DVH24_014895, DVH24_002686, DVH24_002632, DVH24_038728
tRNA methylation, and tRNA-dihydrouridine synthase, conserved site: DVH24_030689, DVH24_027442, DVH24_037123, DVH24_037247, DVH24_012006, DVH24_012306, DVH24_012991, DVH24_029258, DVH24_030092, DVH24_036659, DVH24_005008, DVH24_036094, DVH24_005923, DVH24_003535, DVH24_041707, DVH24_002544, DVH24_014352, DVH24_016979, DVH24_027070, DVH24_031897, DVH24_032048, DVH24_042524, DVH24_020125, DVH24_020234, DVH24_020895, DVH24_009699, DVH24_021349, DVH24_011829, DVH24_037800, DVH24_001167, DVH24_004308, DVH24_026593, DVH24_038842, DVH24_002851, DVH24_038869, DVH24_017906, DVH24_036055, DVH24_022866, DVH24_036058, DVH24_022867
Mixed, incl. Osmosensor activity, and ABC-2 family transporter protein: ERF17-8s, DVH24_009425, DVH24_002689, DVH24_038406, DVH24_018479
Regulation of reactive oxygen species biosynthetic process, and Transmembrane receptor protein tyrosine kinase activity: DVH24_041979, DVH24_035221, DVH24_024059, DVH24_026244, DVH24_026243
tRNA processing, and Guanosine-containing compound metabolic process: DVH24_037247, DVH24_012006, DVH24_012306, DVH24_012991, DVH24_029258, DVH24_036659, DVH24_005008, DVH24_005923, DVH24_003535, DVH24_041707, DVH24_002544, DVH24_014352, DVH24_016979, DVH24_027070, DVH24_042524, DVH24_020125, DVH24_020234, DVH24_020895, DVH24_009699, DVH24_021349, DVH24_011829, DVH24_037800, DVH24_004308, DVH24_038842, DVH24_002851, DVH24_038869, DVH24_017906, DVH24_022866, DVH24_022867
Mixed, incl. Thiamine metabolic process, and Tetrapeptide transporter, OPT1/isp4: DVH24_007240, DVH24_007311, DVH24_033826, DVH24_025533, DVH24_016660, DVH24_025396, DVH24_025264, DVH24_016662, DVH24_016377, DVH24_029405, DVH24_019244, DVH24_021196, DVH24_030182, DVH24_019245, DVH24_001990, DVH24_040571, DVH24_040804, DVH24_041038, DVH24_041198, DVH24_041440, DVH24_034868, DVH24_036853, DVH24_036852, DVH24_027249, DVH24_033032, DVH24_041877, DVH24_002498, DVH24_002497, DVH24_009340, DVH24_005946, DVH24_009338, DVH24_009313, DVH24_042171, DVH24_042168, DVH24_035543, DVH24_033068, DVH24_033447, DVH24_035918, DVH24_035873, DVH24_010542, DVH24_011235, DVH24_010507, DVH24_010537, DVH24_021599, DVH24_001140, DVH24_021615, DVH24_030390, DVH24_038211, DVH24_038519, DVH24_018373, DVH24_018065, DVH24_026171, HSF1, HSF2, HSF3, HSF4, HSF7, HSF8
Mixed, incl. Thiamine metabolic process, and Lipase, GDXG, putative serine active site: DVH24_007240, DVH24_007311, DVH24_033826, DVH24_025533, DVH24_025396, DVH24_025264, DVH24_016377, DVH24_029405, DVH24_021196, DVH24_001990, DVH24_040571, DVH24_040804, DVH24_041038, DVH24_041198, DVH24_036853, DVH24_036852, DVH24_027249, DVH24_033032, DVH24_041877, DVH24_009340, DVH24_005946, DVH24_009338, DVH24_009313, DVH24_042171, DVH24_042168, DVH24_035543, DVH24_033068, DVH24_035918, DVH24_035873, DVH24_010542, DVH24_011235, DVH24_010507, DVH24_010537, DVH24_021599, DVH24_001140, DVH24_021615, DVH24_030390, DVH24_038519, DVH24_018373, HSF1, HSF2, HSF3, HSF4, HSF7, HSF8
Mixed, incl. Thiamine metabolic process, and Lipase, GDXG, putative serine active site: DVH24_033826, DVH24_025533, DVH24_025396, DVH24_016377, DVH24_029405, DVH24_021196, DVH24_001990, DVH24_040804, DVH24_041038, DVH24_036853, DVH24_036852, DVH24_027249, DVH24_033032, DVH24_009340, DVH24_009338, DVH24_009313, DVH24_042171, DVH24_042168, DVH24_033068, DVH24_035918, DVH24_035873, DVH24_010542, DVH24_011235, DVH24_010507, DVH24_010537, DVH24_021599, DVH24_021615, DVH24_030390, DVH24_038519, DVH24_018373, HSF1, HSF2, HSF3, HSF4, HSF7, HSF8
Mixed, incl. Lipase, GDXG, putative serine active site, and Alginate lyase: DVH24_029405, DVH24_021196, DVH24_009340, DVH24_009338, DVH24_009313, DVH24_042171, DVH24_042168, DVH24_033068, DVH24_035873, DVH24_010542, DVH24_010537, DVH24_021599, DVH24_021615, DVH24_018373, HSF1, HSF2, HSF4, HSF7
Mixed, incl. Alginate lyase, and Lipase, GDXG, putative serine active site: DVH24_029405, DVH24_009340, DVH24_009338, DVH24_009313, DVH24_042171, DVH24_042168, DVH24_033068, DVH24_035873, DVH24_010542, DVH24_010537, DVH24_018373, HSF1, HSF2
Mixed, incl. Alginate lyase, and Lipase, GDXG, putative serine active site: DVH24_029405, DVH24_009338, DVH24_009313, DVH24_042171, DVH24_033068, DVH24_035873, DVH24_010542, DVH24_018373
Mixed, incl. tRNA methyltransferase complex, and tRNA N1-guanine methylation: DVH24_037247, DVH24_012006, DVH24_012306, DVH24_012991, DVH24_036659, DVH24_005008, DVH24_005923, DVH24_003535, DVH24_041707, DVH24_002544, DVH24_014352, DVH24_016979, DVH24_027070, DVH24_042524, DVH24_020125, DVH24_020234, DVH24_020895, DVH24_009699, DVH24_011829, DVH24_037800, DVH24_004308, DVH24_002851, DVH24_038869, DVH24_022867
Mixed, incl. tRNA methyltransferase complex, and tRNA (Guanine-1)-methyltransferase: DVH24_037247, DVH24_012006, DVH24_012306, DVH24_012991, DVH24_005008, DVH24_041707, DVH24_002544, DVH24_014352, DVH24_027070, DVH24_020125, DVH24_020895, DVH24_009699, DVH24_011829, DVH24_037800, DVH24_002851, DVH24_038869, DVH24_022867
Thiamine metabolic process: DVH24_025396, DVH24_016377, DVH24_001990, DVH24_041038, DVH24_036853, DVH24_036852, DVH24_027249, DVH24_033032, DVH24_010507, DVH24_030390, DVH24_038519
TENA/THI-4/PQQC family, and RsgA GTPase domain: DVH24_041038, DVH24_036853, DVH24_027249, DVH24_010507, DVH24_030390
tRNA methyltransferase complex, and tRNA (Guanine-1)-methyltransferase: DVH24_037247, DVH24_012306, DVH24_041707, DVH24_002544, DVH24_014352, DVH24_027070, DVH24_020125, DVH24_020895, DVH24_011829, DVH24_002851, DVH24_038869
Thiamine diphosphate metabolic process: DVH24_016377, DVH24_001990, DVH24_036852, DVH24_033032, DVH24_038519
Sec20, and Beta-glucuronidase activity: DVH24_007240, DVH24_025264, DVH24_041198, DVH24_041877, DVH24_005946, DVH24_001140
tRNA methyltransferase complex: DVH24_037247, DVH24_020125, DVH24_020895, DVH24_011829, DVH24_002851
Tetrapeptide transporter, OPT1/isp4, and IAA-Ala conjugate hydrolase activity: DVH24_016660, DVH24_016662, DVH24_019244, DVH24_030182, DVH24_019245, DVH24_041440, DVH24_034868, DVH24_002498, DVH24_002497, DVH24_033447, DVH24_038211, DVH24_018065, DVH24_026171
IAA-Ala conjugate hydrolase activity, and Tetrapeptide transporter, OPT1/isp4: DVH24_016660, DVH24_016662, DVH24_019244, DVH24_019245, DVH24_034868, DVH24_033447
Tetrapeptide transporter, OPT1/isp4: DVH24_030182, DVH24_041440, DVH24_002498, DVH24_002497, DVH24_038211, DVH24_026171
Mixed, incl. PORR family, and Pentacotripeptide-repeat region of PRORP: DVH24_026908, DVH24_011893, DVH24_008639, DVH24_000894, DVH24_003027, DVH24_005477
Mixed, incl. Transmembrane amino acid transporter protein, and OPT oligopeptide transporter protein: DVH24_028033, DVH24_028227, DVH24_030692, DVH24_028058, DVH24_013424, DVH24_037436, DVH24_037261, DVH24_016619, DVH24_016593, DVH24_029268, DVH24_019778, DVH24_042822, DVH24_039522, DVH24_042820, DVH24_019429, PIN7, DVH24_040216, DVH24_004854, MYB88, DVH24_036100, DVH24_041888, DVH24_041842, DVH24_041891, DVH24_034519, DVH24_000263, DVH24_000262, DVH24_032482, DVH24_031650, DVH24_031588, DVH24_006850, DVH24_021182, DVH24_033372, DVH24_020817, DVH24_021185, DVH24_033410, DVH24_033428, DVH24_013700, DVH24_013699, DVH24_024281, PIN10, DVH24_010064, DVH24_009955, DVH24_009968, DVH24_009956, DVH24_010808, DVH24_026599, DVH24_015156, DVH24_015176, DVH24_002677, DVH24_014722, DVH24_038210, DVH24_002693, DVH24_038988, DVH24_026426, DVH24_018483, DVH24_025690, HD3, LAX2
Transmembrane amino acid transporter protein, and OPT oligopeptide transporter protein: DVH24_028033, DVH24_028058, DVH24_037436, DVH24_037261, DVH24_016619, DVH24_016593, DVH24_042822, DVH24_039522, DVH24_042820, DVH24_040216, DVH24_036100, DVH24_041888, DVH24_041842, DVH24_041891, DVH24_000263, DVH24_000262, DVH24_032482, DVH24_031588, DVH24_006850, DVH24_021182, DVH24_033372, DVH24_020817, DVH24_021185, DVH24_033410, DVH24_033428, DVH24_013700, DVH24_013699, DVH24_024281, DVH24_010064, DVH24_009968, DVH24_026599, DVH24_015156, DVH24_002677, DVH24_038210, DVH24_038988, DVH24_025690
Transmembrane amino acid transporter protein, and Metal-nicotianamine transporter YSL-like: DVH24_037436, DVH24_037261, DVH24_016619, DVH24_016593, DVH24_039522, DVH24_042820, DVH24_040216, DVH24_036100, DVH24_041842, DVH24_000263, DVH24_000262, DVH24_031588, DVH24_006850, DVH24_021182, DVH24_033372, DVH24_020817, DVH24_021185, DVH24_033410, DVH24_033428, DVH24_013700, DVH24_013699, DVH24_024281, DVH24_010064, DVH24_026599, DVH24_015156, DVH24_002677, DVH24_038988, DVH24_025690
Transmembrane amino acid transporter protein, and Metal-nicotianamine transporter YSL-like: DVH24_037436, DVH24_037261, DVH24_016619, DVH24_039522, DVH24_042820, DVH24_040216, DVH24_036100, DVH24_041842, DVH24_000263, DVH24_000262, DVH24_031588, DVH24_006850, DVH24_021182, DVH24_033372, DVH24_020817, DVH24_033410, DVH24_013699, DVH24_024281, DVH24_010064, DVH24_002677, DVH24_038988, DVH24_025690
Transmembrane amino acid transporter protein, and Metal-nicotianamine transporter YSL-like: DVH24_037436, DVH24_039522, DVH24_042820, DVH24_036100, DVH24_041842, DVH24_000263, DVH24_000262, DVH24_031588, DVH24_020817, DVH24_033410, DVH24_013699, DVH24_024281, DVH24_010064, DVH24_038988, DVH24_025690
